L-proline biosynthesis in Hymenobacter rigui

Class: Amino-acid biosynthesis. Proteins placed by automatic annotation (unreviewed entries).

Sub-pathway: L-proline from L-glutamate 5-semialdehyde
Step 1 of 1: pyrroline-5-carboxylate reductase (EC 1.5.1.2). Genes: proC (EI291_21255, A0A3R9NXA6)
  L-proline + NADP(+) = (S)-1-pyrroline-5-carboxylate + NADPH + 2 H(+) [RHEA:14109]
  L-proline + NAD(+) = (S)-1-pyrroline-5-carboxylate + NADH + 2 H(+) [RHEA:14105]

Not placed at a step:
Other members. Genes: rocD (EI291_00550, A0A3R9MW44)
